# C5-Branched dibasic acid metabolism - Martelella lutilitoris
KEGG pathway mlut00660
Organism: Martelella lutilitoris (Prokaryotes > Bacteria > Alphaproteobacteria > Martelella)
Derived from the reference map by orthology, which does not show that the pathway is active here.
Class: Metabolism > Carbohydrate metabolism

Isoleucine biosynthesis, pyruvate => 2-oxobutanoate (module M00535, partly present)
1) Pyruvate => (R)-2-Methylmalate. Reaction R07399. No gene is listed for this step.
2) (R)-2-Methylmalate <=> 2-Methylmaleate. (R)-2-Methylmalate <=> 2-Methylmaleate + H2O (R03896, EC 4.2.1.35). Catalysed by 3-isopropylmalate/(R)-2-methylmalate dehydratase large subunit: leuC (JET14_01485); 3-isopropylmalate/(R)-2-methylmalate dehydratase small subunit: leuD (JET14_04535).
3) 2-Methylmaleate <=> D-erythro-3-Methylmalate. 2-Methylmaleate + H2O <=> D-erythro-3-Methylmalate (R03898, EC 4.2.1.35). Catalysed by 3-isopropylmalate/(R)-2-methylmalate dehydratase large subunit: leuC; 3-isopropylmalate/(R)-2-methylmalate dehydratase small subunit: leuD.
4) D-erythro-3-Methylmalate <=> 2-Oxobutanoate. 2-Oxobutanoate + CO2 + NADH + H+ <=> D-erythro-3-Methylmalate + NAD+ (R00994, EC 1.1.1.85). Catalysed by 3-isopropylmalate dehydrogenase: leuB (JET14_04565).

Further reactions
* Pyruvate => Parapyruvate. Parapyruvate <=> 2 Pyruvate (R00008, EC 4.1.3.17). Catalysed by 4-hydroxy-4-methyl-2-oxoglutarate aldolase: JET14_00615, JET14_04590.
* Pyruvate => (S)-2-Acetolactate. (S)-2-Acetolactate + CO2 <=> 2 Pyruvate (R00226, EC 2.2.1.6). Catalysed by acetolactate synthase I/II/III large subunit: JET14_01515, JET14_02210, JET14_11165, JET14_17125; acetolactate synthase I/III small subunit: ilvN (JET14_11160).
* Itaconate <=> Itaconyl-CoA. ATP + Itaconate + CoA <=> ADP + Orthophosphate + Itaconyl-CoA (R02404, EC 6.2.1.5). Catalysed by succinyl-CoA synthetase alpha subunit: sucD (JET14_05180); succinyl-CoA synthetase beta subunit: sucC (JET14_05175).
